AGORA2 Parabacteroides sp D13: Citric acid cycle
Organism: Parabacteroides sp D13
17 reactions and 22 genes.
Reactions are grouped by the subsystem they have in other AGORA2 strains.

1. aconitase (half-reaction A, Citrate hydro-lyase) (ACONTa), EC 4.2.1.3
   Citrate <-> cis-Aconitate + H2O  (cytoplasm)
   Genes: 563193.3.peg.1807
   MetaNetX MNXR443

2. aconitase (half-reaction B, Isocitrate hydro-lyase) (ACONTb), EC 4.2.1.3
   cis-Aconitate + H2O <-> Isocitrate  (cytoplasm)
   Genes: 563193.3.peg.1807
   MetaNetX MNXR30609

3. Isocitrate Dehydrogenase (NADP) (ICDHy), EC 1.1.1.42
   Isocitrate + NADP+ -> 2-Oxoglutarate + CO2 + NADPH  (cytoplasm)
   Genes: 563193.3.1808_7.peg

4. 2-oxoglutarate synthase (rev) (OOR2r), EC 1.2.7.3
   CO2 + Reduced ferredoxin + Succinyl-CoA <-> 2-Oxoglutarate + CoA + Oxidized ferredoxin + H+  (cytoplasm)
   Genes: 563193.3.2231_17.peg or 563193.3.2232_15.peg or 563193.3.2234_14.peg or 563193.3.2235_16.peg or 563193.3.4197_15.peg or 563193.3.4198_14.peg
   MetaNetX MNXR84838

5. Oxaloacetate synthase, reversible (OAASr), EC 2.3.3.1, 2.3.3.3, 4.1.3.7
   Citrate + CoA + H+ <-> Acetyl-CoA + H2O + Oxaloacetate  (cytoplasm)
   Genes: 563193.3.1809.peg
   MetaNetX MNXR1298

6. Malate Dehydrogenase (MDH), EC 1.1.1.299, 1.1.1.37
   L-malate + NAD+ <-> H+ + NADH + Oxaloacetate  (cytoplasm)
   Genes: 563193.3.1466_38.peg or 563193.3.2033_38.peg
   Rhea 21435; KEGG R00342; MetaNetX MNXR101439

7. phosphoenolpyruvate carboxykinase (PPCK), EC 4.1.1.49
   ATP + Oxaloacetate -> ADP + CO2 + Phosphoenolpyruvate  (cytoplasm)
   Genes: 563193.3.4196_20.peg

8. pyruvate carboxylase (PC), EC 6.4.1.1
   ATP + Bicarbonate + Pyruvate -> ADP + H+ + Oxaloacetate + phosphate  (cytoplasm)
   Genes: 563193.3.peg.1415 or 563193.3.peg.3652
   MetaNetX MNXR4112

9. succinate dehyrdogenase (SUCD4), EC 1.3.99.1
   FADH2 + Ubiquinone-8 <-> FAD + Ubiquinol-8  (cytoplasm)
   Genes: 563193.3.peg.930 and 563193.3.peg.931
   MetaNetX MNXR84240

10. fumarate reductase (FRD2), EC 1.3.99.1
   Fumarate + Menaquinol 8 -> Menaquinone 8 + Succinate  (cytoplasm)
   Genes: 563193.3.929_25_32.peg or 563193.3.930_22.peg or 563193.3.931_23.peg
   MetaNetX MNXR26704

11. succinate dehydrogenase (irreversible) (menaquinone8) (SUCDimq)
   Menaquinone 8 + Succinate -> Fumarate + Menaquinol 8  (cytoplasm)
   Genes: 563193.3.929_25_32.peg

12. fumarate reductase (FRD3), EC 1.3.99.1
   2-Demethylmenaquinol 8 + Fumarate -> 2-Demethylmenaquinone 8 + Succinate  (cytoplasm)
   Genes: 563193.3.929_25_32.peg or 563193.3.930_22.peg or 563193.3.931_23.peg
   MetaNetX MNXR69006

13. succinate dehydrogenase (SUCD1), EC 1.3.5.2
   FAD + Succinate <-> FADH2 + Fumarate  (cytoplasm)
   Genes: 563193.3.peg.930 and 563193.3.peg.931
   MetaNetX MNXR82874

14. fumarate reductase (FRD7), EC 1.3.99.1
   Fumarate + Ubiquinol-8 -> Ubiquinone-8 + Succinate  (cytoplasm)

15. succinate dehydrogenase (irreversible) (SUCDi), EC 1.3.5.2
   Ubiquinone-8 + Succinate -> Fumarate + Ubiquinol-8  (cytoplasm)
   Genes: 563193.3.929_25_32.peg
   MetaNetX MNXR69008

16. Fumarase (FUM), EC 4.2.1.2
   Fumarate + H2O <-> L-malate  (cytoplasm)
   Genes: 563193.3.1239_36.peg or 563193.3.1346_36.peg or 563193.3.4154_34.peg
   Rhea 12463; KEGG R01082; MetaNetX MNXR99705

17. succinyl-CoA synthetase (ADP-forming) (SUCOAS), EC 6.2.1.5
   ATP + CoA + Succinate <-> ADP + phosphate + Succinyl-CoA  (cytoplasm)
   MetaNetX MNXR4958